A KEGG organism pathway
Organism: Desulfoglaeba alkanexedens (Prokaryotes > Bacteria > Thermodesulfobacteriota > Desulfoglaeba)
Derived from the reference map by orthology, which does not show that the pathway is active here.

Interactions and regulation (reference wiring, genes placed by orthology)
* FDQ92_07590 [MMAB] activates Cob(II)alamin by binding.
* Cobamide coenzyme binds meaB.

Genes
* FDQ92_07590: cob(I)yrinic acid a,c-diamide adenosyltransferase [K00798; EC 2.5.1.17]
* meaB (FDQ92_09100): methylmalonyl Co-A mutase-associated GTPase MeaB [K07588; EC 3.6.5.-]
* meaB (FDQ92_06625): methylmalonyl Co-A mutase-associated GTPase MeaB [K07588; EC 3.6.5.-]
* meaB (FDQ92_03485): methylmalonyl Co-A mutase-associated GTPase MeaB [K07588; EC 3.6.5.-]
* meaB (FDQ92_13130): methylmalonyl Co-A mutase-associated GTPase MeaB [K07588; EC 3.6.5.-]

The pathway described above: Cobalamin transport and metabolism - Desulfoglaeba alkanexedens
KEGG pathway dax04980
Class: Organismal Systems > Digestive system
